MapMan bin: Protein homeostasis > proteolysis > cysteine-type peptidase activities > C15-class pyrrolidone-carboxylate peptidase
Species: Spirodela polyrhiza
Database: MapMan bin assignment (PLAZA 5.0)
Identifier: 19.4.1.4
Parent bin: Protein homeostasis > proteolysis > cysteine-type peptidase activities

Genes assigned to this bin (2):
- Spipo3G0075000
- Spipo3G0075300
